Organism: Botryobasidium botryosum FD-172 SS1. Proteins placed by automatic annotation (unreviewed entries).

Member: 2-(3-amino-3-carboxypropyl)histidine synthase (EC 2.5.1.108). Genes: BOTBODRAFT_151573 (A0A067NA90)
  L-histidyl-[translation elongation factor 2] + S-adenosyl-L-methionine = 2-[(3S)-amino-3-carboxypropyl]-L-histidyl-[translation elongation factor 2] + S-methyl-5'-thioadenosine + H(+) [RHEA:36783]
Member: diphthine methyl ester synthase (EC 2.1.1.314). Genes: BOTBODRAFT_135180 (A0A067MBE6)
  2-[(3S)-amino-3-carboxypropyl]-L-histidyl-[translation elongation factor 2] + 4 S-adenosyl-L-methionine = diphthine methyl ester-[translation elongation factor 2] + 4 S-adenosyl-L-homocysteine + 3 H(+) [RHEA:42652]
Member. Genes: BOTBODRAFT_165826 (A0A067M1I5)
  [3Fe-4S](1+)-[protein] + Fe(2+)-[Dph3] = [3Fe-4S](0)-[protein] + Fe(3+)-[Dph3] [RHEA:71235]
  2 [3Fe-4S](0)-[protein] + 2 Fe(2+)-[Dph3] + NADH = 2 [4Fe-4S](1+)-[protein] + 2 [Dph3] + NAD(+) + H(+) [RHEA:71239]
Other members. Genes: BOTBODRAFT_167279 (A0A067M5P3), BOTBODRAFT_29524 (A0A067MR18)

Pathway: peptidyl-diphthamide biosynthesis (protein modification) in Botryobasidium botryosum FD-172 SS1.
